# Pyruvate metabolism - Roseburia intestinalis XB6B4
KEGG pathway rix00620
Organism: Roseburia intestinalis XB6B4 (Prokaryotes > Bacteria > Clostridia > Roseburia)
Genes are placed on KEGG's reference pathway by orthology. The organism may not use every step.
Class: Metabolism > Carbohydrate metabolism

Phosphate acetyltransferase-acetate kinase pathway, acetyl-CoA => acetate (module M00579, complete in this genome)
1. Acetyl-CoA <=> Acetyl phosphate. Acetyl-CoA + Orthophosphate <=> CoA + Acetyl phosphate (R00230, EC 2.3.1.8). Catalysed by phosphate acetyltransferase: RO1_01130.
2. Acetyl phosphate <=> Acetate. ATP + Acetate <=> ADP + Acetyl phosphate (R00315, EC 2.7.2.1). Catalysed by acetate kinase: RO1_22690.

Further reactions
* Pyruvate <=> Acetyl-CoA. 2 Reduced ferredoxin + Acetyl-CoA + CO2 + 2 H+ <=> 2 Oxidized ferredoxin + Pyruvate + CoA (R01196, EC 1.2.7.1). Catalysed by pyruvate ferredoxin oxidoreductase alpha subunit: RO1_00510; pyruvate ferredoxin oxidoreductase gamma subunit: RO1_00520; pyruvate-ferredoxin/flavodoxin oxidoreductase: RO1_07500.
* Pyruvate <=> Acetyl-CoA. Pyruvate + CoA + Oxidized flavodoxin <=> Acetyl-CoA + CO2 + Reduced flavodoxin (R10866, EC 1.2.8.1). Catalysed by pyruvate-ferredoxin/flavodoxin oxidoreductase: RO1_07500.
* Pyruvate <=> Phosphoenolpyruvate. ATP + Pyruvate + Orthophosphate <=> AMP + Phosphoenolpyruvate + Diphosphate (R00206, EC 2.7.9.1). Catalysed by pyruvate, orthophosphate dikinase: RO1_07940.
* Phosphoenolpyruvate => Pyruvate. ATP + Pyruvate <=> ADP + Phosphoenolpyruvate (R00200, EC 2.7.1.40). Catalysed by pyruvate kinase: RO1_02930.
* Acetyl phosphate => Acetate. Acetyl phosphate + H2O <=> Acetate + Orthophosphate (R00317, EC 3.6.1.7). Catalysed by acylphosphatase: RO1_01360.
* Acetyl-CoA + Formate <=> Pyruvate. Acetyl-CoA + Formate <=> CoA + Pyruvate (R00212, EC 2.3.1.54). Catalysed by formate C-acetyltransferase: RO1_38100.
* (S)-Malate <=> Pyruvate. (S)-Malate + NAD+ <=> Pyruvate + CO2 + NADH + H+ (R00214, EC 1.1.1.38). Catalysed by malate dehydrogenase (oxaloacetate-decarboxylating): RO1_23780.
* Acetyl-CoA => alpha-Isopropylmalate. alpha-Isopropylmalate + CoA <=> Acetyl-CoA + 3-Methyl-2-oxobutanoic acid + H2O (R01213, EC 2.3.3.13). Catalysed by 2-isopropylmalate synthase: RO1_42230.
* Oxaloacetate <=> Phosphoenolpyruvate. ATP + Oxaloacetate <=> ADP + Phosphoenolpyruvate + CO2 (R00341, EC 4.1.1.49). Catalysed by phosphoenolpyruvate carboxykinase (ATP): RO1_15280.
* Phosphoenolpyruvate => Pyruvate. Nucleoside triphosphate + Pyruvate <=> NDP + Phosphoenolpyruvate (R02320, EC 2.7.1.40). Catalysed by pyruvate kinase: RO1_02930.
* Oxaloacetate => Pyruvate. Oxaloacetate + 2 Sodium cation <=> Pyruvate + CO2 + 2 Sodium cation (R12212, EC 7.2.4.2). Catalysed by oxaloacetate decarboxylase (Na+ extruding) subunit alpha: RO1_15610; carboxybiotin decarboxylase: RO1_15620.
* (S)-Malate <=> Fumarate. (S)-Malate <=> Fumarate + H2O (R01082, EC 4.2.1.2). Catalysed by fumarate hydratase subunit alpha: RO1_24620; fumarate hydratase subunit beta: RO1_24630.
* (S)-Lactate <=> Pyruvate. (S)-Lactate + NAD+ <=> Pyruvate + NADH + H+ (R00703, EC 1.1.1.27). Catalysed by L-lactate dehydrogenase: RO1_12300, RO1_41870.
* (R)-S-Lactoylglutathione => (R)-Lactate. (R)-S-Lactoylglutathione + H2O <=> Glutathione + (R)-Lactate (R01736, EC 3.1.2.6). Catalysed by hydroxyacylglutathione hydrolase: RO1_21860.

Modules complete in this genome
* Phosphate acetyltransferase-acetate kinase pathway, acetyl-CoA => acetate (M00579)
* Pyruvate oxidation, pyruvate => acetyl-CoA (M00307)
